Organism: Myripristis murdjan. Proteins placed by automatic annotation (unreviewed entries).

Sub-pathway: isopentenyl diphosphate from (R)-mevalonate
Step 1 of 3: mevalonate kinase (EC 2.7.1.36). Genes: mvk (A0A667Z3V6)
  (R)-mevalonate + ATP = (R)-5-phosphomevalonate + ADP + H(+) [RHEA:17065]
Step 2 of 3: phosphomevalonate kinase (EC 2.7.4.2). Genes: pmvk (A0A667ZPX8)
  (R)-5-phosphomevalonate + ATP = (R)-5-diphosphomevalonate + ADP [RHEA:16341]

Pathway: isopentenyl diphosphate biosynthesis via mevalonate pathway (isoprenoid biosynthesis) in Myripristis murdjan.
